RB1: predicted functional interactions
Reactome functional interaction network. Organism: Homo sapiens.

RB1 has a predicted functional interaction (classifier score) with AR (0.94), ARNT (0.91), AURKB (0.88), BRCA1 (0.90), CASP6 (0.89), CCNB1 (0.91), CCNC (0.93), CDK1 (0.90), CDK9 (0.91), CSNK2A1 (0.89), FOS (0.93), GATA1 (0.93), HMGB1 (0.92), ID2 (0.91), IFI16 (0.91), MORF4L1 (0.91), MYC (0.95), NFIX (0.91), PAX2 (0.91), PAX8 (0.91), PML (0.89), PPP1CA (0.94), PRKCB (0.92), PRMT2 (0.91), PSMD10 (0.91), SMARCA4 (0.91), SMYD2 (0.91), TFDP3 (0.95).